Organism: Oryza sativa Japonica Group
Source: MapMan bin assignment (MapMan store resource 541)

Genes assigned to this bin (1):
- LOC4328860 (probable splicing factor 3A subunit 1)

MapMan bin: RNA processing > pre-RNA splicing > U2-type-intron-specific major spliceosome > U2 small nuclear ribonucleoprotein particle (snRNP) > splicing factor 3A complex > component SF3A1
Identifier: 16.1.1.2.3.1
Parent bin: RNA processing > pre-RNA splicing > U2-type-intron-specific major spliceosome > U2 small nuclear ribonucleoprotein particle (snRNP) > splicing factor 3A complex
